Pathway: Flagellar assembly - Marixanthomonas sp. SCSIO 43207
KEGG pathway marx02040
Organism: Marixanthomonas sp. SCSIO 43207 (Prokaryotes > Bacteria > Bacteroidota > Marixanthomonas)
Genes are placed on KEGG's reference pathway by orthology. The organism may not use every step.
Class: Cellular Processes > Cell motility

## Genes
- INR76_01510: sigma-70 family RNA polymerase sigma factor [K03086]
- INR76_10500: RNA polymerase sigma factor RpoD/SigA [K03086]
- rpoN (INR76_02870): RNA polymerase factor sigma-54 [K03092]
